Pathway: Cornified envelope formation - Lingula anatina
KEGG pathway lak04382
Organism: Lingula anatina (Eukaryotes > Animals > other Protostomes > Brachiopoda)
Projected from a reference pathway through KEGG orthologs, so not all of it need apply to this organism.
Class: Organismal Systems > Development and regeneration

Genes
- 106170701: tight junction protein ZO-1-like isoform X4 [K05701]
- 106155850: LOW QUALITY PROTEIN: microtubule-actin cross-linking factor 1, isoforms 1/2/3/5-like [K10382]
- 106178456: LOW QUALITY PROTEIN: microtubule-actin cross-linking factor 1, isoforms 1/2/3/5-like [K10382]
- 106172541: laminin subunit alpha isoform X1 [K06240]
- 106175565: laminin-like protein lam-2 [K06240]
- 106169060: uncharacterized protein LOC106169060 [K06237]
- 106172323: collagen alpha-5(IV) chain [K06237]
- 106173724: collagen alpha-5(IV) chain-like [K06237]
- 106177183: collagen alpha-5(IV) chain [K06237]
- 106177184: collagen alpha-2(IV) chain isoform X1 [K06237]
- 106153398: kazrin isoform X1 [K28344]
- 106153168: hemocyte protein-glutamine gamma-glutamyltransferase isoform X1 [K05619; EC 2.3.2.13]
- 106153170: hemocyte protein-glutamine gamma-glutamyltransferase-like isoform X1 [K05619; EC 2.3.2.13]
- 106163692: protein-glutamine gamma-glutamyltransferase K-like [K05619; EC 2.3.2.13]
- 106165047: protein-glutamine gamma-glutamyltransferase K isoform X1 [K05619; EC 2.3.2.13]
- 106166344: hemocyte protein-glutamine gamma-glutamyltransferase [K05619; EC 2.3.2.13]
- 106152865: elongation of very long chain fatty acids protein 4 isoform X1 [K10249; EC 2.3.1.199]
- 106152867: elongation of very long chain fatty acids protein 4 isoform X1 [K10249; EC 2.3.1.199]
- 106173959: elongation of very long chain fatty acids protein 4 isoform X1 [K10249; EC 2.3.1.199]
- 106173973: elongation of very long chain fatty acids protein 4 [K10249; EC 2.3.1.199]
- 106182105: elongation of very long chain fatty acids protein 4 [K10249; EC 2.3.1.199]
- 106165824: long-chain fatty acid transport protein 4 [K08745; EC 6.2.1.-]
- 106152894: serine palmitoyltransferase 2-like [K00654; EC 2.3.1.50]
- 106170646: serine palmitoyltransferase 1 [K00654; EC 2.3.1.50]
- 106170711: serine palmitoyltransferase 1-like [K00654; EC 2.3.1.50]
- 106173331: serine palmitoyltransferase 2-like [K00654; EC 2.3.1.50]
- 106152972: 3-ketodihydrosphingosine reductase-like isoform X1 [K04708; EC 1.1.1.102]
- 106158022: 3-ketodihydrosphingosine reductase [K04708; EC 1.1.1.102]
- 106157007: protein ABHD4 [K13699; EC 2.3.1.51]
- 106163876: ceramide glucosyltransferase-B isoform X1 [K00720; EC 2.4.1.80]
- 106154755: glucosylceramidase [K01201; EC 3.2.1.45]
- 106159240: glucosylceramidase-like [K01201; EC 3.2.1.45]
- 106159236: non-lysosomal glucosylceramidase-like [K17108; EC 3.2.1.45]
- 106170518: non-lysosomal glucosylceramidase-like [K17108; EC 3.2.1.45]
- LOC106170761 (106170761): serine/threonine-protein phosphatase 2A catalytic subunit beta isoform [K04382; EC 3.1.3.16]
- 106161609: serine/threonine-protein phosphatase 2A 65 kDa regulatory subunit A alpha isoform-like isoform X2 [K03456]
- 106153701: serine/threonine-protein phosphatase 2A 55 kDa regulatory subunit B beta isoform isoform X1 [K04354]
- 106156994: serine/threonine-protein phosphatase 2A regulatory subunit B'' subunit beta-like [K11583]
- 106176915: serine/threonine-protein phosphatase 2A regulatory subunit B'' subunit gamma isoform X1 [K11583]
- 106176948: serine/threonine-protein phosphatase 2A regulatory subunit B'' subunit beta isoform X1 [K11583]
- 106157885: serine/threonine-protein phosphatase 2A 56 kDa regulatory subunit gamma isoform isoform X1 [K11584]
- 106165252: serine/threonine-protein phosphatase 2A 56 kDa regulatory subunit epsilon isoform isoform X1 [K11584]
- 106154677: furin-like protease kpc-1 isoform X1 [K01349; EC 3.4.21.75]
- 106156258: furin-1 [K01349; EC 3.4.21.75]
- 106159649: furin [K01349; EC 3.4.21.75]
- 106170020: furin [K01349; EC 3.4.21.75]
- 106173945: furin-like [K01349; EC 3.4.21.75]
- 106181808: chymotrypsinogen A-like [K08664; EC 3.4.21.-]
- 106160037: tolloid-like protein 2 isoform X1 [K08670; EC 3.4.21.109]
- 106151611: bleomycin hydrolase [K01372; EC 3.4.22.40]
- 106171624: histidine ammonia-lyase [K01745; EC 4.3.1.3]
